Organism: Neisseria elongata subsp. glycolytica ATCC 29315. Proteins placed by automatic annotation (unreviewed entries).

Sub-pathway: UDP from UMP (UMPK route)
Step 1 of 1: UMP kinase (EC 2.7.4.22). Genes: pyrH (NELON_01675, D4DRE5)
  UMP + ATP = UDP + ADP [RHEA:24400]

Sub-pathway: CTP from UDP
Step 2 of 2: CTP synthase (glutamine hydrolyzing) (EC 6.3.4.2). Genes: pyrG (NELON_06430, D4DNY8)
  UTP + L-glutamine + ATP + H2O = CTP + L-glutamate + ADP + phosphate + 2 H(+) [RHEA:26426]
  UTP + NH4(+) + ATP = CTP + ADP + phosphate + 2 H(+) [RHEA:16597]
  L-glutamine + H2O = L-glutamate + NH4(+) [RHEA:15889]

Pathway: CTP biosynthesis via de novo pathway (pyrimidine metabolism) in Neisseria elongata subsp. glycolytica ATCC 29315.
